A KEGG organism pathway
Organism: Mesobacillus jeotgali (Prokaryotes > Bacteria > Bacilli > Mesobacillus)
Genes are placed on KEGG's reference pathway by orthology. The organism may not use every step.

Reaction sequence 1
1) GTP => 2,5-Diamino-6-(5-phospho-D-ribosylamino)pyrimidin-4(3H)-one. GTP + 4 H2O <=> Formate + 2,5-Diamino-6-(5-phospho-D-ribosylamino)pyrimidin-4(3H)-one + 2 Orthophosphate (R00425, EC 3.5.4.25). Catalysed by 3,4-dihydroxy 2-butanone 4-phosphate synthase / GTP cyclohydrolase II: FOF60_19960.
2) 2,5-Diamino-6-(5-phospho-D-ribosylamino)pyrimidin-4(3H)-one => 5-Amino-6-(5'-phosphoribosylamino)uracil. 2,5-Diamino-6-(5-phospho-D-ribosylamino)pyrimidin-4(3H)-one + H2O <=> 5-Amino-6-(5'-phosphoribosylamino)uracil + Ammonia (R03459, EC 3.5.4.26). Catalysed by diaminohydroxyphosphoribosylaminopyrimidine deaminase / 5-amino-6-(5-phosphoribosylamino)uracil reductase: ribD (FOF60_19970).
3) 5-Amino-6-(5'-phosphoribosylamino)uracil => 5-Amino-6-(5'-phospho-D-ribitylamino)uracil. 5-Amino-6-(5'-phospho-D-ribitylamino)uracil + NADP+ <=> 5-Amino-6-(5'-phosphoribosylamino)uracil + NADPH + H+ (R03458, EC 1.1.1.193). Catalysed by diaminohydroxyphosphoribosylaminopyrimidine deaminase / 5-amino-6-(5-phosphoribosylamino)uracil reductase: ribD.
4) 5-Amino-6-(5'-phospho-D-ribitylamino)uracil => 5-Amino-6-(1-D-ribitylamino)uracil. 5-Amino-6-(5'-phospho-D-ribitylamino)uracil + H2O <=> 5-Amino-6-(1-D-ribitylamino)uracil + Orthophosphate (R07280, EC 3.1.3.104). Catalysed by 5-amino-6-(5-phospho-D-ribitylamino)uracil phosphatase: FOF60_06430, FOF60_13775.
5) New starting compound: D-Ribulose 5-phosphate => L-3,4-Dihydroxybutan-2-one 4-phosphate. D-Ribulose 5-phosphate <=> L-3,4-Dihydroxybutan-2-one 4-phosphate + Formate (R07281, EC 4.1.99.12). Catalysed by 3,4-dihydroxy 2-butanone 4-phosphate synthase / GTP cyclohydrolase II: FOF60_19960.
6) 5-Amino-6-(1-D-ribitylamino)uracil + L-3,4-Dihydroxybutan-2-one 4-phosphate => 6,7-Dimethyl-8-(D-ribityl)lumazine. 5-Amino-6-(1-D-ribitylamino)uracil + L-3,4-Dihydroxybutan-2-one 4-phosphate <=> 6,7-Dimethyl-8-(D-ribityl)lumazine + 2 H2O + Orthophosphate (R04457, EC 2.5.1.78). Catalysed by 6,7-dimethyl-8-ribityllumazine synthase: ribE (FOF60_19955).
7) 6,7-Dimethyl-8-(D-ribityl)lumazine => Riboflavin. 2 6,7-Dimethyl-8-(D-ribityl)lumazine <=> Riboflavin + 5-Amino-6-(1-D-ribitylamino)uracil (R00066, EC 2.5.1.9). Catalysed by riboflavin synthase: ribE (FOF60_19965).
8) Riboflavin => FMN. ATP + Riboflavin <=> ADP + FMN (R00549, EC 2.7.1.26). Catalysed by riboflavin kinase / FMN adenylyltransferase: ribF (FOF60_08975).
9) FMN => FAD. ATP + FMN <=> Diphosphate + FAD (R00161, EC 2.7.7.2). Catalysed by riboflavin kinase / FMN adenylyltransferase: ribF.

Further reactions
- FMN => Reduced FMN. Reduced FMN + NADP+ <=> FMN + NADPH + H+ (R05706, EC 1.5.1.38). Catalysed by FMN reductase (NADPH): nfsA (FOF60_05345).
- Dimethylallyl diphosphate => Dimethylallyl phosphate. Dimethylallyl diphosphate + H2O <=> Dimethylallyl phosphate + Orthophosphate (R12896, EC 3.6.1.-). Catalysed by ADP-ribose diphosphatase: FOF60_16465, FOF60_22715.
- Prenol => Dimethylallyl phosphate. Prenol + ATP <=> Dimethylallyl phosphate + ADP (R12897, EC 2.7.1.-). Catalysed by hydroxyethylthiazole kinase: thiM (FOF60_04690).

This pathway is Riboflavin metabolism - Mesobacillus jeotgali.
KEGG pathway mjo00740
Class: Metabolism > Metabolism of cofactors and vitamins

Modules complete in this genome
- Riboflavin biosynthesis, plants and bacteria, GTP => riboflavin/FMN/FAD (M00125)
